Menaquinone biosynthesis in Streptomyces bauhiniae

Class: Quinol/quinone metabolism. Proteins placed by automatic annotation (unreviewed entries).

Sub-pathway: menaquinol from 1,4-dihydroxy-2-naphthoate
Step 2 of 2: demethylmenaquinone methyltransferase (EC 2.1.1.163). Genes: menG (E5083_00390, A0A4Z1DDF4)
  a 2-demethylmenaquinol + S-adenosyl-L-methionine = a menaquinol + S-adenosyl-L-homocysteine + H(+) [RHEA:42640]

Not placed at a step:
Member: futalosine hydrolase (EC 3.2.2.26). Genes: mqnB (E5083_24125, A0A4Z1CY04)
  futalosine + H2O = dehypoxanthine futalosine + hypoxanthine [RHEA:25904]
Member: aminodeoxyfutalosine synthase (EC 2.5.1.120). Genes: mqnE (E5083_00335, A0A4Z1DES9)
  3-[(1-carboxyvinyl)-oxy]benzoate + S-adenosyl-L-methionine + H2O = 6-amino-6-deoxyfutalosine + hydrogencarbonate + L-methionine + H(+) [RHEA:33075]
Member: cyclic dehypoxanthinyl futalosine synthase (EC 1.21.98.1). Genes: mqnC (E5083_00380, A0A4Z1DG47)
  dehypoxanthine futalosine + S-adenosyl-L-methionine = cyclic dehypoxanthinylfutalosinate + 5'-deoxyadenosine + L-methionine + H(+) [RHEA:33083]
Member: 5,8-dihydroxy-2-naphthoate synthase (EC 4.1.99.29). Genes: mqnD (E5083_24130, A0A4Z1CXG7)
  cyclic dehypoxanthinylfutalosinate = 1,4-dihydroxy-6-naphthoate + dihydroxyacetone [RHEA:33087]
Member: chorismate dehydratase (EC 4.2.1.151). Genes: mqnA (E5083_00365, A0A4Z1DEP9)
  chorismate = 3-[(1-carboxyvinyl)-oxy]benzoate + H2O [RHEA:40051]
